syringetin biosynthesis

Organism: Zea mays M162W
Source: MaizeGDB_E2P2_M162W E2P2 pathway table (computationally predicted pathway/genome database)

Steps:
1. (+)-dihydrokaempferol + NADPH + dioxygen => (+)-taxifolin + NADP+ + H2O (EC 1.14.13.21; RXN-525)
   no enzyme is linked to this step in the database
2. (+)-taxifolin + dioxygen + NADPH + H+ => (+)-dihydromyricetin + NADP+ + H2O (EC 1.14.13; RXN-13718)
   no enzyme is linked to this step in the database
3. (+)-dihydromyricetin + 2-oxoglutarate + dioxygen => myricetin + succinate + CO2 + H2O (EC 1.14.20.6; RXN-8450)
   no enzyme is linked to this step in the database
4. S-adenosyl-L-methionine + myricetin => H+ + laricitrin + S-adenosyl-L-homocysteine (EC 2.1.1.267; RXN-8451)
   enzyme: flavonoid 3',5'-methyltransferase, encoded by Zm00033ab211650, Zm00033ab211660
5. S-adenosyl-L-methionine + laricitrin => syringetin + S-adenosyl-L-homocysteine + H+ (EC 2.1.1.267; RXN-8452)
   no enzyme is linked to this step in the database

Genes (2): Zm00033ab211650, Zm00033ab211660

Identifier: PWY-5391
Pathway class: Flavonol Biosynthesis
Linked pathways: (+)-dihydrokaempferol -> flavonol biosynthesis
Evidence in the reference record: computational

Summary (from the reference record of this pathway):
General background: The 3',5'-methylated flavonol syringetin and its precursor myricetin has been found throughout the plant kingdom (e.g. [PMID 1367884] [PMID 10856635] [PMID 14690384] [PMID 15806302] but as for many other flavonoids the glycosylated derivatives occur more frequently than their aglycons. The occurrence of laricitrin, the 3'-monomethylated derivative of myricetin and direct precursor for syringetin has been verified during metabolic profiling in plants [PMID 17002441]. That demonstrates the existence of that compound (and its glucosides) on its own, indicating that laricitrin is not merely a transient intermediate of the pathway as assumed earlier. The pharmaceutical importance for human health has been demonstrated for many flavonols (for example pinobanksin biosynthesis, kaempferol glycoside biosynthesis (Arabidopsis), rutin biosynthesis). Similar reports exist with regard to myricetin and its methylated derivatives. The therapeutic potential of these compounds are considerable, as antioxidants as well as their use as anti-inflammatory, antiartherosclerotic and antithrombotic agents that have been revealed in related animal research (reviewed by [PMID 9251891]). Moreover, myricetin was found to reduce the danger of skin cancer, indicating its usefulness as an anticarcinogen [PMID 3128399]. About the pathway: The enzymatic step(s) representing the entry towards the biosynthetic route of syringetin are catalyzed by enzymes that form the intermediate dihydromyricetin. That is the first flavonol bearing three hydroxyl groups on the flavonoid B-ring. Dihydromyricetin is the branch point flavonol that is central to both the formation of syringetin and the biosynthesis of corresponding anthocyanins such as delphinidin (see anthocyanin biosynthesis (delphinidin 3-O-glucoside)) and derivatives thereof (e.g. petunidin, hirsutin, ternatin). The enzymes catalyzing the formation of dihydromyrecetin are cytochrome P450 dependent monooxygenases that either introduce two hydroxyl groups to dihydrokaempferol (flavonoid 3',5'-hydroxylases)(e.g. [PMID 10476065]) or form that compound using the successive interconnection of flavonoid 3'-hydroxylase (e.g. [PMID 10504566]) and flavonoid 3',5'-hydroxylase (e.g. [PMID 10567704]) via dihydroquercetin. The 2-oxoglutarate dependent flavonol synthase catalyzing the formation of flavonols from dihydroflavonols (EC 1.14.11.23) have been found in several plants [PMID 16556978] [PMID 12620339] [PMID 12782296] however the specific conversion of dihyromyricetin to myricetin remains to be corroborated. The final step in the pathway, the 3'- and 5'-O-methylation forming laricitrin and syringetin, respectively is carried out by a unique O-methyltransferase (CrOMT2) that catalyzes two consecutive methylation steps on the same substrate. It was demonstrated that dihydromyricetin was also a suitable substrate for this enzyme. The methylation pattern corresponds to the glycosides and anthocyanins found in Catharanthus roseus which supports the involvement of CrOMT2 in their biosynthesis [PMID 12482447].
